L-valine biosynthesis in Botrytis fragariae

Class: Amino-acid biosynthesis. Proteins placed by automatic annotation (unreviewed entries).

Sub-pathway: L-valine from pyruvate
Step 1 of 4: acetolactate synthase (EC 2.2.1.6). Genes: Bfra_010386 (A0A8H6ADD0)
  2 pyruvate + H(+) = (2S)-2-acetolactate + CO2 [RHEA:25249]
Step 2 of 4: ketol-acid reductoisomerase (NADP(+)) (EC 1.1.1.86); ketol-acid reductoisomerase [NAD(P)(+)] (EC 1.1.1.383). Genes: Bfra_010746 (A0A8H6EEP9)
  (2R)-2,3-dihydroxy-3-methylbutanoate + NADP(+) = (2S)-2-acetolactate + NADPH + H(+) [RHEA:22068]
  (2R,3R)-2,3-dihydroxy-3-methylpentanoate + NADP(+) = (S)-2-ethyl-2-hydroxy-3-oxobutanoate + NADPH + H(+) [RHEA:13493]
Step 3 of 4: dihydroxy-acid dehydratase (EC 4.2.1.9). Genes: Bfra_007826 (A0A8H6AQ53)
  (2R)-2,3-dihydroxy-3-methylbutanoate = 3-methyl-2-oxobutanoate + H2O [RHEA:24809]
  (2R,3R)-2,3-dihydroxy-3-methylpentanoate = (S)-3-methyl-2-oxopentanoate + H2O [RHEA:27694]
Step 3 of 4: dihydroxy-acid dehydratase (EC 4.2.1.9). Genes: Bfra_007839 (A0A8H6EGH5)
  (2R,3R)-2,3-dihydroxy-3-methylpentanoate = (S)-3-methyl-2-oxopentanoate + H2O [RHEA:27694]
  (2R)-2,3-dihydroxy-3-methylbutanoate = 3-methyl-2-oxobutanoate + H2O [RHEA:24809]

Not placed at a step:
Other members. Genes: Bfra_011136 (A0A8H6AL19)
